MapMan bin: Protein biosynthesis > cytosolic ribosome > large subunit (LSU) > LSU proteome component > RPL32 component
Species: Arabidopsis thaliana
Database: MapMan bin assignment (Mercator4 X4, Ensembl Plants 39)
Identifier: 17.1.1.1.33
Parent bin: Protein biosynthesis > cytosolic ribosome > large subunit (LSU) > LSU proteome component

Genes assigned to this bin (1):
- AT5G46430 (Ribosomal protein L32e)
